Fatty acid beta-oxidation in Actinomadura syzygii

Class: Lipid metabolism. Proteins placed by automatic annotation (unreviewed entries).

Member: 3-hydroxyacyl-CoA dehydrogenase (EC 1.1.1.35). Genes: FXF65_24540 (A0A5D0U5Z7)
  a (3S)-3-hydroxyacyl-CoA + NAD(+) = a 3-oxoacyl-CoA + NADH + H(+) [RHEA:22432]
